A KEGG organism pathway
Organism: Sodalis glossinidius (Prokaryotes > Bacteria > Enterobacteria > Sodalis)
The steps and any description are KEGG's general ones. This genome's genes are matched to them by orthology.

## Interactions and regulation (reference wiring, genes placed by orthology)
- SG1007 [ompF] activates beta-Lactam antibiotics.
- beta-Lactam antibiotics inhibits SG2311 [mrcA], SG0797 [mrdA], SG0443 [ftsI] and the complex of SG0684 [acrB] + SG0685 [acrA]/SG1864 [acrA] + SG0266 [tolC].
- beta-Lactam antibiotics indirectly activates SG1373 [oppA] group (SG1373 [oppA], SG1497 [oppA], SG1374 [oppB], SG1375 [oppC], SG1376 [oppD], SG1377 [oppF]).
- SG1373 [oppA] group indirectly activates SG1953 [nagZ].
- SG1578 [ompC] activates beta-Lactam antibiotics.

## Genes
- SG1007: outer membrane protein F [K09476]
- SG1578: outer membrane protein [K09475]
- SG1953: putative glycosidase [K01207; EC 3.2.1.52]
- SG1373: oligopeptide ABC transporter periplasmic component [K15580]
- SG1497: putative periplasmic murein peptide-binding protein [K15580]
- SG1374: oligopeptide ABC transporter permease component [K15581]
- SG1375: oligopeptide ABC transporter permease component [K15582]
- SG1376: oligopeptide ABC transporter ATP-binding component [K15583]
- SG1377: oligopeptide ABC transporter ATP-binding component [K10823]
- SG0685: acriflavin efflux protein AcrA [K03585]
- SG1864: putative multidrug efflux transport protein [K03585]
- SG0684: acriflavin efflux protein AcrB [K18138]
- SG0266: outer membrane protein TolC precursor [K12340]
- SG2311: penicillin-binding protein 1A [K05366; EC 2.4.99.28, 3.4.16.4]
- SG0797: penicillin-binding protein 2 [K05515; EC 3.4.16.4]
- SG0443: penicillin-binding protein 3 [K03587; EC 3.4.16.4]

Name of this pathway: beta-Lactam resistance - Sodalis glossinidius
KEGG pathway sgl01501
Class: Human Diseases > Drug resistance: antimicrobial
